A KEGG organism pathway
Organism: Lycium barbarum (goji berry) (Eukaryotes > Plants > Eudicots > Nightshade family)
Genes are placed on KEGG's reference pathway by orthology. The organism may not use every step.

Genes:
  132629465: U1 spliceosomal RNA [K14276]
  132616264: U1 spliceosomal RNA [K14276]
  132642934: U1 spliceosomal RNA [K14276]
  132642932: U1 spliceosomal RNA [K14276]
  132634571: U1 spliceosomal RNA [K14276]
  132608583: U1 spliceosomal RNA [K14276]
  132629466: U1 spliceosomal RNA [K14276]
  132604647: U1 spliceosomal RNA [K14276]
  132604652: U2 spliceosomal RNA [K14277]
  132634573: U2 spliceosomal RNA [K14277]
  132604651: U2 spliceosomal RNA [K14277]
  132634578: U4 spliceosomal RNA [K14278]
  132625276: U4 spliceosomal RNA [K14278]
  132618417: U4 spliceosomal RNA [K14278]
  132608593: U4 spliceosomal RNA [K14278]
  132618463: U5 spliceosomal RNA [K14279]
  132629496: U6 spliceosomal RNA [K14280]
  132604683: U6 spliceosomal RNA [K14280]
  132634583: U6 spliceosomal RNA [K14280]
  132604441: DEAD-box ATP-dependent RNA helicase 45 [K12811; EC 5.6.2.7]
  132636226: DEAD-box ATP-dependent RNA helicase 15 [K12812; EC 5.6.2.7]
  132639934: DEAD-box ATP-dependent RNA helicase 15-like [K12812; EC 5.6.2.7]
  132630672: pre-mRNA-splicing factor ATP-dependent RNA helicase DEAH1-like isoform X1 [K12813; EC 5.6.2.6]
  132632881: pre-mRNA-splicing factor ATP-dependent RNA helicase DEAH1-like isoform X1 [K12813; EC 5.6.2.6]
  132604119: pre-mRNA-splicing factor ATP-dependent RNA helicase DEAH7-like [K12815; EC 5.6.2.6]
  132607607: pre-mRNA-splicing factor ATP-dependent RNA helicase DEAH7 [K12815; EC 5.6.2.6]
  132623630: uncharacterized protein LOC132623630 isoform X1 [K12816]
  132610931: uncharacterized protein LOC132610931 [K12817]
  132616526: uncharacterized protein LOC132616526 isoform X1 [K12817]
  132612644: LOW QUALITY PROTEIN: ATP-dependent RNA helicase DEAH11, chloroplastic-like [K12818; EC 5.6.2.6]
  132630016: pre-mRNA-splicing factor ATP-dependent RNA helicase DEAH10-like [K12818; EC 5.6.2.6]
  132613750: ATP-dependent RNA helicase DEAH11, chloroplastic-like [K12818; EC 5.6.2.6]
  132618503: probable pre-mRNA-splicing factor ATP-dependent RNA helicase DEAH5 isoform X1 [K12818; EC 5.6.2.6]
  132641259: probable pre-mRNA-splicing factor ATP-dependent RNA helicase DEAH4 isoform X1 [K12818; EC 5.6.2.6]
  132607816: pre-mRNA-splicing factor SLU7-like [K12819]
  132644918: probable pre-mRNA-splicing factor ATP-dependent RNA helicase DEAH2 isoform X1 [K12820; EC 5.6.2.6]
  132645585: uncharacterized protein LOC132645585 [K11086]
  132611007: small nuclear ribonucleoprotein SmD1b-like [K11087]
  132624910: small nuclear ribonucleoprotein SmD1b [K11087]
  132608166: small nuclear ribonucleoprotein SmD1b-like [K11087]
  132610246: uncharacterized protein LOC132610246 [K11096]
  132607353: uncharacterized protein LOC132607353 isoform X1 [K11096]
  132618280: small nuclear ribonucleoprotein SmD3a-like [K11088]
  132621939: small nuclear ribonucleoprotein SmD3b-like [K11088]
  132622168: small nuclear ribonucleoprotein SmD3b-like [K11088]
  132632395: uncharacterized protein LOC132632395 [K11097]
  132602189: uncharacterized protein LOC132602189 [K11097]
  132607287: probable small nuclear ribonucleoprotein F [K11098]
  132616071: probable small nuclear ribonucleoprotein G [K11099]
  132640111: probable small nuclear ribonucleoprotein G isoform X1 [K11099]
  132623169: U1 small nuclear ribonucleoprotein 70 kDa [K11093]
  132610419: U1 small nuclear ribonucleoprotein A [K11091]
  132605609: U1 small nuclear ribonucleoprotein C-like [K11095]
  132626869: U1 small nuclear ribonucleoprotein C-like [K11095]
  132618486: pre-mRNA-processing protein 40A [K12821]
  132644131: pre-mRNA-processing protein 40A-like isoform X1 [K12821]
  132641349: RNA-binding motif protein 25 isoform X1 [K12822]
  132632603: DEAD-box ATP-dependent RNA helicase 20 [K12823; EC 5.6.2.7]
  132616981: ATP-dependent RNA helicase-like protein DB10 isoform X1 [K12823; EC 5.6.2.7]
  132621482: ATP-dependent RNA helicase-like protein DB10 isoform X1 [K12823; EC 5.6.2.7]
  132603714: DEAD-box ATP-dependent RNA helicase 20 [K12823; EC 5.6.2.7]
  132626705: DEAD-box ATP-dependent RNA helicase 46 [K12823; EC 5.6.2.7]
  132644163: DEAD-box ATP-dependent RNA helicase 20-like [K12823; EC 5.6.2.7]
  132613476: pre-mRNA-processing protein 40C isoform X1 [K12824]
  132605783: transcription initiation factor TFIID subunit 15b-like isoform X1 [K13098]
  132606432: transcription initiation factor TFIID subunit 15b [K13098]
  132633122: U2 small nuclear ribonucleoprotein A' [K11092]
  132606467: U2 small nuclear ribonucleoprotein B'' [K11094]
  132621140: probable splicing factor 3A subunit 1 [K12825]
  132629975: uncharacterized protein LOC132629975 [K12826]
  132632067: splicing factor SF3a60 homolog [K12827]
  132607318: uncharacterized protein LOC132607318 [K12828]
  132621652: uncharacterized protein LOC132621652 [K12829]
  132614423: spliceosome-associated protein 130 A [K12830]
  132607366: uncharacterized protein LOC132607366 [K12830]
  132621532: uncharacterized protein LOC132621532 [K12831]
  132608311: uncharacterized protein LOC132608311 [K12831]
  132618007: uncharacterized protein At4g14342 isoform X1 [K12832]
  132621792: uncharacterized protein At4g14342 [K12832]
  132625197: splicing factor 3B subunit 6-like protein [K12833]
  132603037: PHD finger-like domain-containing protein 5A [K12834]
  132603040: PHD finger-like domain-containing protein 5A [K12834]
  132637029: PHD finger-like domain-containing protein 5A [K12834]
  132644925: DEAD-box ATP-dependent RNA helicase 24 [K12835; EC 5.6.2.7]
  132600521: splicing factor U2af small subunit B-like isoform X1 [K12836]
  132607161: splicing factor U2af small subunit B-like [K12836]
  132610403: uncharacterized protein LOC132610403 [K12837]
  132616505: splicing factor U2af large subunit B-like isoform X1 [K12837]
  132621331: splicing factor U2af large subunit A isoform X1 [K12837]
  132636858: splicing factor U2af large subunit A-like isoform X1 [K12837]
  132624059: splicing factor U2af large subunit B-like isoform X1 [K12837]
  132624859: splicing factor U2af large subunit B isoform X1 [K12837]
  132598595: uncharacterized protein LOC132598595 [K12839]
  132621799: DNA-damage-repair/toleration protein DRT111, chloroplastic [K12840]
  132635814: protein RRC1-like isoform X1 [K12842]
  132608200: sm-like protein LSM2 [K12621]
  132609660: sm-like protein LSM2 [K12621]
  132615134: sm-like protein LSM3A [K12622]
  132645967: probable U6 snRNA-associated Sm-like protein LSm4 [K12623]
  132635332: sm-like protein LSM5 [K12624]
  132607558: sm-like protein LSM36B [K12625]
  132629850: sm-like protein LSM7 [K12626]
  132634230: sm-like protein LSM7 isoform X1 [K12626]
  132603605: sm-like protein LSM8 [K12627]
  132606062: protein RDM16-like isoform X1 [K12843]
  132612576: U4/U6 small nuclear ribonucleoprotein PRP4-like protein [K12662]
  132613932: U4/U6 small nuclear ribonucleoprotein PRP4-like protein isoform X1 [K12662]
  132645366: peptidyl-prolyl cis-trans isomerase CYP22 [K09567; EC 5.2.1.8]
  132635137: U4/U6 small nuclear ribonucleoprotein Prp31 homolog isoform X1 [K12844]
  132630525: uncharacterized protein LOC132630525 [K12845]
  132606835: uncharacterized protein LOC132606835 isoform X1 [K12845]
  132603374: uncharacterized protein LOC132603374 [K12846]
  132621473: uncharacterized protein LOC132621473 [K12847]
  132642138: uncharacterized protein LOC132642138 [K12847]
  132614304: SART-1 family protein DOT2 [K11984]
  132598427: uncharacterized protein LOC132598427 [K12848]
  132646002: pre-mRNA-splicing factor 38 [K12849]
  132612623: pre-mRNA splicing factor SR-like 1 isoform X1 [K12850]
  132603077: 110 kDa U5 small nuclear ribonucleoprotein component CLO [K12852]
  132606320: DExH-box ATP-dependent RNA helicase DExH12-like [K12854; EC 5.6.2.6]
  132616644: protein STABILIZED1 [K12855]
  132603244: pre-mRNA-processing-splicing factor 8A [K12856]
  132636093: uncharacterized protein LOC132636093 [K12857]
  132623552: DEAD-box ATP-dependent RNA helicase 21 [K12858; EC 5.6.2.7]
  132614957: thioredoxin-like protein YLS8 isoform X1 [K12859]
  132625027: thioredoxin-like protein YLS8 [K12859]
  132604335: pre-mRNA-processing factor 19 homolog 1-like isoform X1 [K10599; EC 2.3.2.27]
  132609225: pre-mRNA-processing factor 19-like [K10599; EC 2.3.2.27]
  132615664: cell division cycle 5-like protein isoform X1 [K12860]
  132633233: pre-mRNA-splicing factor SPF27 homolog [K12861]
  132645602: protein pleiotropic regulatory locus 1 [K12862]
  132612705: protein pleiotropic regulatory locus 1-like [K12862]
  132633620: protein pleiotropic regulatory locus 1-like [K12862]
  132633622: protein pleiotropic regulatory locus 1-like [K12862]
  132634034: protein pleiotropic regulatory locus 1-like [K12862]
  132617479: uncharacterized protein LOC132617479 [K12863]
  132636651: uncharacterized protein LOC132636651 [K12863]
  132627829: uncharacterized protein LOC132627829 [K12863]
  132623416: uncharacterized protein LOC132623416 [K12864]
  132630297: heat shock cognate 70 kDa protein 2-like [K03283]
  132615028: heat shock 70 kDa protein 4-like [K03283]
  132598634: stromal 70 kDa heat shock-related protein, chloroplastic [K03283]
  132615618: heat shock cognate 70 kDa protein 2-like [K03283]
  132615619: heat shock cognate 70 kDa protein 2-like [K03283]
  132633083: heat shock 70 kDa protein [K03283]
  132603624: heat shock 70 kDa protein-like [K03283]
  132604989: heat shock cognate 70 kDa protein-like [K03283]
  132605548: heat shock cognate 70 kDa protein 1 [K03283]
  132606864: heat shock cognate 70 kDa protein 2 [K03283]
  132643545: heat shock cognate 70 kDa protein [K03283]
  132643551: heat shock cognate 70 kDa protein 2-like [K03283]
  132626980: heat shock 70 kDa protein 6, chloroplastic-like [K03283]
  132627156: uncharacterized protein LOC132627156 [K12865]
  132636816: SNW/SKI-interacting protein A [K06063]
  132644573: uncharacterized protein LOC132644573 [K12867]
  132606652: uncharacterized protein LOC132606652 [K12868]
  132603813: uncharacterized protein LOC132603813 [K12869]
  132640249: uncharacterized protein LOC132640249 [K12870]
  132629796: peptidyl-prolyl cis-trans isomerase CYP18-2 [K12733; EC 5.2.1.8]
  132602098: uncharacterized protein LOC132602098 [K12871]
  132613658: zinc finger CCCH domain-containing protein 49-like [K12872]
  132607489: zinc finger CCCH domain-containing protein 49-like [K12872]
  132629885: protein BUD31 homolog 2 [K12873]
  132600543: protein BUD31 homolog 1-like [K12873]
  132644865: uncharacterized protein LOC132644865 [K12874]
  132627470: uncharacterized protein LOC132627470 isoform X1 [K12875]
  132627471: uncharacterized protein LOC132627471 [K12875]
  132613923: eukaryotic initiation factor 4A-3 [K13025; EC 5.6.2.7]
  132627105: RNA-binding protein Y14A-like [K12876]
  132644031: RNA-binding protein Y14A-like [K12876]
  132611087: protein mago nashi homolog [K12877]
  132638562: protein mago nashi homolog isoform X1 [K12877]
  132645360: THO complex subunit 1 isoform X1 [K12878]
  132640974: THO complex subunit 2 isoform X1 [K12879]
  132618560: THO complex subunit 3 [K12880]
  132613677: THO complex subunit 4D-like isoform X1 [K12881]
  132616185: THO complex subunit 4D-like [K12881]
  132606119: THO complex subunit 4A-like [K12881]
  132606865: THO complex subunit 4A-like [K12881]
  132643535: THO complex subunit 4B [K12881]
  132627445: nuclear cap-binding protein subunit 1 [K12882]
  132621624: nuclear cap-binding protein subunit 2-like isoform X1 [K12883]
  132626892: nuclear cap-binding protein subunit 2-like [K12883]
  132628416: UBP1-associated protein 2A-like [K12741]
  132645514: heterogeneous nuclear ribonucleoprotein 1-like [K12741]
  132613636: UBP1-associated protein 2A-like [K12741]
  132633479: uncharacterized protein LOC132633479 [K12741]
  132635247: glycine-rich RNA-binding protein 3, mitochondrial-like [K12741]
  132619376: UBP1-associated protein 2C-like [K12741]
  132635776: UBP1-associated protein 2C-like [K12741]
  132620440: heterogeneous nuclear ribonucleoprotein 1-like [K12741]
  132621082: uncharacterized protein LOC132621082 [K12741]
  132636430: UBP1-associated protein 2C-like [K12741]
  132636690: heterogeneous nuclear ribonucleoprotein 1-like [K12741]
  132636756: UBP1-associated protein 2C-like [K12741]
  132621667: glycine-rich RNA-binding protein 7-like [K12741]
  132622523: glycine-rich RNA-binding protein 4, mitochondrial-like [K12741]
  132607291: UBP1-associated protein 2A-like [K12741]
  132607307: glycine-rich RNA-binding protein 2, mitochondrial-like [K12741]
  132626273: UBP1-associated protein 2A-like [K12741]
  132645972: serine/arginine-rich splicing factor SR30-like [K12890]
  132632160: serine/arginine-rich splicing factor SR34A isoform X1 [K12890]
  132605591: serine/arginine-rich splicing factor SR34B-like [K12890]
  132608902: serine/arginine-rich-splicing factor SR34-like [K12890]
  132628873: serine/arginine-rich splicing factor SC35-like [K12891]
  132598782: serine/arginine-rich splicing factor SC35-like [K12891]
  132627504: serine/arginine-rich splicing factor SC35-like [K12891]
  132631853: serine/arginine-rich splicing factor RS31 isoform X1 [K12893]
  132632195: serine/arginine-rich splicing factor RS31-like isoform X1 [K12893]
  132600785: serine/arginine-rich splicing factor RS40-like isoform X1 [K12893]
  132645415: serine/arginine-rich splicing factor RS31-like isoform X1 [K12893]
  132630144: serine/arginine-rich splicing factor RS2Z33-like isoform X1 [K12896]
  132635595: serine/arginine-rich splicing factor RSZ22A-like [K12896]
  132640152: serine/arginine-rich splicing factor RS2Z32-like [K12896]
  132641371: serine/arginine-rich splicing factor RSZ21A isoform X1 [K12896]
  132609498: serine/arginine-rich splicing factor RSZ22-like isoform X1 [K12896]
  132616771: serine/arginine-rich splicing factor SR45a-like [K12897]
  132621829: LOW QUALITY PROTEIN: serine/arginine-rich splicing factor SR45a [K12897]
  132604634: serine/arginine-rich SC35-like splicing factor SCL30A [K12900]
  132626063: serine/arginine-rich SC35-like splicing factor SCL30A [K12900]
  132626908: serine/arginine-rich SC35-like splicing factor SCL30A [K12900]
  132645049: serine/arginine-rich SC35-like splicing factor SCL28 [K12900]

Name of this pathway: Spliceosome - Lycium barbarum (goji berry)
KEGG pathway lbb03040
Class: Genetic Information Processing > Transcription
